Nitrate reduction (assimilation) in Halomonas binhaiensis

Class: Nitrogen metabolism. Proteins placed by automatic annotation (unreviewed entries).

Other members. Genes: nirB (E4T21_13835, A0A5C1NGW6)
